Organism: Chlorogloeopsis fritschii PCC 6912. Proteins placed by automatic annotation (unreviewed entries).

Sub-pathway: S-methyl-5-thio-alpha-D-ribose 1-phosphate from S-methyl-5'-thioadenosine (phosphorylase route)
Step 1 of 1: S-methyl-5'-thioadenosine phosphorylase (EC 2.4.2.28). Genes: mtnP (PCC6912_10570, A0A433NNK6)
  S-methyl-5'-thioadenosine + phosphate = 5-(methylsulfanyl)-alpha-D-ribose 1-phosphate + adenine [RHEA:11852]

Sub-pathway: L-methionine from S-methyl-5-thio-alpha-D-ribose 1-phosphate
Step 1 of 6: S-methyl-5-thioribose-1-phosphate isomerase (EC 5.3.1.23). Genes: mtnA (PCC6912_24530, A0A433NK65)
  5-(methylsulfanyl)-alpha-D-ribose 1-phosphate = 5-(methylsulfanyl)-D-ribulose 1-phosphate [RHEA:19989]
Step 2 of 6: methylthioribulose 1-phosphate dehydratase (EC 4.2.1.109). Genes: mtnB (PCC6912_31280, A0A3S0YAK8)
  5-(methylsulfanyl)-D-ribulose 1-phosphate = 5-methylsulfanyl-2,3-dioxopentyl phosphate + H2O [RHEA:15549]
Step 5 of 6: acireductone dioxygenase (Fe(2+)-requiring) (EC 1.13.11.54); acireductone dioxygenase (Ni(2+)-requiring) (EC 1.13.11.53). Genes: mtnD (PCC6912_42580, A0A3S0ZHT4), mtnD (PCC6912_31300, A0A433NDV2)
  1,2-dihydroxy-5-(methylsulfanyl)pent-1-en-3-one + O2 = 4-methylsulfanyl-2-oxobutanoate + formate + 2 H(+) [RHEA:24504]
  1,2-dihydroxy-5-(methylsulfanyl)pent-1-en-3-one + O2 = 3-(methylsulfanyl)propanoate + CO + formate + 2 H(+) [RHEA:14161]

Pathway: L-methionine biosynthesis via salvage pathway (amino-acid biosynthesis) in Chlorogloeopsis fritschii PCC 6912.
